MapMan bin: "misc > oxidases - copper, flavone etc"
Species: Chlamydomonas reinhardtii
Database: MapMan bin assignment (MapMan 3, JGI v5.5)
Identifier: 26.7
Parent bin: "misc

Genes assigned to this bin (37):
CHLRE_04g217931v5 CHLRE_16g652050v5 CHLRE_02g112850v5 CHLRE_06g297400v5 CHLRE_07g318651v5 CHLRE_10g459900v5 CHLRE_17g743797v5 CHLRE_01g014650v5 CHLRE_16g652700v5 CHLRE_10g428500v5 CHLRE_10g447767v5 CHLRE_14g630895v5 CHLRE_08g379950v5 CHLRE_10g434900v5 CHLRE_16g671450v5 CHLRE_06g296050v5 CHLRE_06g298550v5 CHLRE_10g443050v5 CHLRE_06g296550v5 CHLRE_17g731700v5 CHLRE_07g323950v5 CHLRE_05g244700v5 CHLRE_08g369300v5 CHLRE_13g572750v5 CHLRE_09g402515v5
CHLRE_10g424900v5 CHLRE_11g481200v5 CHLRE_17g723050v5 CHLRE_03g207150v5 CHLRE_16g652750v5 CHLRE_03g148900v5 CHLRE_01g000650v5 CHLRE_14g611650v5 CHLRE_02g100050v5 CHLRE_02g081600v5 CHLRE_14g626200v5 CHLRE_09g389250v5
